L-tryptophan biosynthesis in Thermomonas haemolytica

Class: Amino-acid biosynthesis. Proteins placed by automatic annotation (unreviewed entries).

Sub-pathway: L-tryptophan from chorismate
Step 1 of 5: anthranilate synthase (EC 4.1.3.27). Genes: trpE (EDC34_10929, A0A4R3MY74)
  chorismate + L-glutamine = anthranilate + pyruvate + L-glutamate + H(+) [RHEA:21732]
Step 2 of 5: anthranilate phosphoribosyltransferase (EC 2.4.2.18). Genes: trpD (EDC34_10922, A0A4R3N3F6)
  N-(5-phospho-beta-D-ribosyl)anthranilate + diphosphate = 5-phospho-alpha-D-ribose 1-diphosphate + anthranilate [RHEA:11768]
Step 3 of 5: phosphoribosylanthranilate isomerase (EC 5.3.1.24). Genes: trpF (EDC34_11088, A0A4R3MXC5)
  N-(5-phospho-beta-D-ribosyl)anthranilate = 1-(2-carboxyphenylamino)-1-deoxy-D-ribulose 5-phosphate [RHEA:21540]
Step 4 of 5: indole-3-glycerol-phosphate synthase (EC 4.1.1.48). Genes: trpC (EDC34_10921, A0A4V2V1L2)
  1-(2-carboxyphenylamino)-1-deoxy-D-ribulose 5-phosphate + H(+) = (1S,2R)-1-C-(indol-3-yl)glycerol 3-phosphate + CO2 + H2O [RHEA:23476]
Step 5 of 5: tryptophan synthase (EC 4.2.1.20). Genes: trpA (EDC34_11085, A0A4R3MZB6), trpB (EDC34_11087, A0A4R3N1U7)
  (1S,2R)-1-C-(indol-3-yl)glycerol 3-phosphate + L-serine = D-glyceraldehyde 3-phosphate + L-tryptophan + H2O [RHEA:10532]
